Pathway: Nucleotide excision repair - Radiobacillus kanasensis
KEGG pathway rax03420
Organism: Radiobacillus kanasensis (Prokaryotes > Bacteria > Bacilli > Radiobacillus)
Derived from the reference map by orthology, which does not show that the pathway is active here.
Class: Genetic Information Processing > Replication and repair

[Genes]
* mfd (KO561_20205): transcription-repair coupling factor [K03723; EC 5.6.2.4]
* uvrA (KO561_15120): excinuclease ABC subunit UvrA [K03701]
* uvrB (KO561_15125): excinuclease ABC subunit UvrB [K03702]
* uvrC (KO561_12245): excinuclease ABC subunit UvrC [K03703]
* pcrA (KO561_02870): DNA helicase PcrA [K03657; EC 5.6.2.4]
* KO561_18305: AAA family ATPase [K03657; EC 5.6.2.4]
* polA (KO561_12395): DNA polymerase I [K02335; EC 2.7.7.7]
* ligA (KO561_02875): NAD-dependent DNA ligase LigA [K01972; EC 6.5.1.2]
